A KEGG organism pathway
Organism: Chiloscyllium plagiosum (whitespotted bambooshark) (Eukaryotes > Animals > other Vertebrates > Cartilaginous fishes)
Projected from a reference pathway through KEGG orthologs, so not all of it need apply to this organism.

## Reaction sequence 1
(1) 1-Phosphatidyl-D-myo-inositol => 1-Phosphatidyl-1D-myo-inositol 4-phosphate. ATP + 1-Phosphatidyl-D-myo-inositol <=> ADP + 1-Phosphatidyl-1D-myo-inositol 4-phosphate (R03361, EC 2.7.1.67). Catalysed by phosphatidylinositol 4-kinase A: pi4kab (122562514); phosphatidylinositol 4-kinase type 2: pi4k2a (122561298), pi4k2b (122551595).
(2) 1-Phosphatidyl-1D-myo-inositol 4-phosphate => 1-Phosphatidyl-D-myo-inositol 4,5-bisphosphate. ATP + 1-Phosphatidyl-1D-myo-inositol 4-phosphate <=> ADP + 1-Phosphatidyl-D-myo-inositol 4,5-bisphosphate (R03469, EC 2.7.1.68). Catalysed by 1-phosphatidylinositol-4-phosphate 5-kinase: 122544746, pip5k1ba (122563264), pip5k1ca (122565243); phosphatidylinositol-4-phosphate 5-kinase-like protein 1: pip5kl1 (122564970).
(3) 1-Phosphatidyl-D-myo-inositol 4,5-bisphosphate => D-myo-Inositol 1,4,5-trisphosphate. 1-Phosphatidyl-D-myo-inositol 4,5-bisphosphate + H2O <=> D-myo-Inositol 1,4,5-trisphosphate + 1,2-Diacyl-sn-glycerol (R03435, EC 3.1.4.11). Catalysed by phosphatidylinositol phospholipase C, gamma-1: plcg1 (122560240), 122548917; phosphatidylinositol phospholipase C, delta: plcd1a (122550169), 122540038, 122558121; phosphatidylinositol phospholipase C, beta: 122553871, plcb1 (122553084), plcb4a (122553085); phosphatidylinositol phospholipase C, gamma-2: plcg2 (122558270); phosphatidylinositol phospholipase C, epsilon: plce1 (122561083); phosphatidylinositol phospholipase C, zeta: 122561605; phosphatidylinositol phospholipase C, eta: plch1 (122555920), plch2a (122540374).
(4) D-myo-Inositol 1,4,5-trisphosphate => 1D-myo-Inositol 1,3,4,5-tetrakisphosphate. ATP + D-myo-Inositol 1,4,5-trisphosphate <=> ADP + 1D-myo-Inositol 1,3,4,5-tetrakisphosphate (R03433, EC 2.7.1.127). Catalysed by 1D-myo-inositol-triphosphate 3-kinase: 122554013, 122542883.

## Reaction sequence 2
(1) 1D-myo-Inositol 1,3,4,5-tetrakisphosphate => 1D-myo-Inositol 1,3,4-trisphosphate. 1D-myo-Inositol 1,3,4,5-tetrakisphosphate + H2O <=> 1D-myo-Inositol 1,3,4-trisphosphate + Orthophosphate (R03430, EC 3.1.3.56). Catalysed by inositol polyphosphate 5-phosphatase INPP5A: inpp5a (122561115), 122547728; inositol polyphosphate 5-phosphatase INPP5J/K: inpp5jb (122562596), 122564202.
(2) 1D-myo-Inositol 1,3,4-trisphosphate => D-myo-Inositol 3,4-bisphosphate. 1D-myo-Inositol 1,3,4-trisphosphate + H2O <=> D-myo-Inositol 3,4-bisphosphate + Orthophosphate (R03427, EC 3.1.3.57). Catalysed by inositol polyphosphate 1-phosphatase: 122551251, 122543262.
(3) D-myo-Inositol 3,4-bisphosphate => 1D-myo-Inositol 3-phosphate. D-myo-Inositol 3,4-bisphosphate + H2O <=> 1D-myo-Inositol 3-phosphate + Orthophosphate (R04372, EC 3.1.3.66). Catalysed by inositol polyphosphate-4-phosphatase: inpp4b (122539379), 122550870.
(4) 1D-myo-Inositol 3-phosphate => myo-Inositol. 1D-myo-Inositol 3-phosphate + H2O <=> myo-Inositol + Orthophosphate (R01187, EC 3.1.3.25). Catalysed by myo-inositol-1(or 4)-monophosphatase: impa2 (122548861), impa1 (122549034).

## Reaction sequence 3
(1) 1D-myo-Inositol 1,3,4-trisphosphate => 1D-myo-Inositol 1,3,4,6-tetrakisphosphate. ATP + 1D-myo-Inositol 1,3,4-trisphosphate <=> ADP + 1D-myo-Inositol 1,3,4,6-tetrakisphosphate (R03429, EC 2.7.1.159). Catalysed by inositol-1,3,4-trisphosphate 5/6-kinase / inositol-tetrakisphosphate 1-kinase: itpk1a (122553438), 122542774.
(2) 1D-myo-Inositol 1,3,4,6-tetrakisphosphate => 1D-myo-Inositol 1,3,4,5,6-pentakisphosphate. ATP + 1D-myo-Inositol 1,3,4,6-tetrakisphosphate <=> ADP + 1D-myo-Inositol 1,3,4,5,6-pentakisphosphate (R03478, EC 2.7.1.140). Catalysed by inositol-polyphosphate multikinase: ipmkb (122561041).
(3) 1D-myo-Inositol 1,3,4,5,6-pentakisphosphate => Phytic acid. Phytic acid + ADP <=> 1D-myo-Inositol 1,3,4,5,6-pentakisphosphate + ATP (R05202, EC 2.7.1.158). Catalysed by inositol-pentakisphosphate 2-kinase: ippk (122558926).

## Further reactions
1-Phosphatidyl-D-myo-inositol => Inositol 1-phosphate. 1-Phosphatidyl-D-myo-inositol + H2O <=> Inositol 1-phosphate + 1,2-Diacyl-sn-glycerol (R03332, EC 3.1.4.11). Catalysed by phosphatidylinositol phospholipase C, gamma-1: plcg1, 122548917; phosphatidylinositol phospholipase C, delta: plcd1a, 122540038, 122558121; phosphatidylinositol phospholipase C, beta: 122553871, plcb1, plcb4a; phosphatidylinositol phospholipase C, gamma-2: plcg2; phosphatidylinositol phospholipase C, epsilon: plce1; phosphatidylinositol phospholipase C, zeta: 122561605; phosphatidylinositol phospholipase C, eta: plch1, plch2a.
Inositol 1-phosphate => myo-Inositol. Inositol 1-phosphate + H2O <=> myo-Inositol + Orthophosphate (R01185, EC 3.1.3.25). Catalysed by myo-inositol-1(or 4)-monophosphatase: impa2, impa1.
3-Oxopropanoate => Acetyl-CoA. 3-Oxopropanoate + CoA + NAD+ <=> Acetyl-CoA + CO2 + NADH + H+ (R00705, EC 1.2.1.18, 1.2.1.27). Catalysed by malonate-semialdehyde dehydrogenase (acetylating) / methylmalonate-semialdehyde dehydrogenase: aldh6a1 (122548285).
3-Oxopropanoate => Acetyl-CoA. 3-Oxopropanoate + CoA + NADP+ <=> Acetyl-CoA + CO2 + NADPH + H+ (R00706, EC 1.2.1.18). Catalysed by malonate-semialdehyde dehydrogenase (acetylating) / methylmalonate-semialdehyde dehydrogenase: aldh6a1.
myo-Inositol => D-Glucuronate. myo-Inositol + Oxygen <=> D-Glucuronate + H2O (R01184, EC 1.13.99.1). Catalysed by inositol oxygenase: miox (122561768).
myo-Inositol => 1-Phosphatidyl-D-myo-inositol. CDP-diacylglycerol + myo-Inositol <=> CMP + 1-Phosphatidyl-D-myo-inositol (R01802, EC 2.7.8.11). Catalysed by CDP-diacylglycerol--inositol 3-phosphatidyltransferase: cdipt (122546693).
1-Phosphatidyl-D-myo-inositol => 1-Phosphatidyl-1D-myo-inositol 3-phosphate. ATP + 1-Phosphatidyl-D-myo-inositol <=> ADP + 1-Phosphatidyl-1D-myo-inositol 3-phosphate (R03362, EC 2.7.1.137, 2.7.1.154). Catalysed by phosphatidylinositol 3-kinase: pik3c3 (122548121); phosphatidylinositol-4-phosphate 3-kinase: 122561603, pik3c2b (122563070), pik3c2a (122557774).
1-Phosphatidyl-1D-myo-inositol 3-phosphate => 1-Phosphatidyl-D-myo-inositol. 1-Phosphatidyl-1D-myo-inositol 3-phosphate + H2O <=> 1-Phosphatidyl-D-myo-inositol + Orthophosphate (R03363, EC 3.1.3.64, 3.1.3.67). Catalysed by myotubularin: mtm1 (122557417); phosphatidylinositol-3,4,5-trisphosphate 3-phosphatase and dual-specificity protein phosphatase PTEN: ptenb (122561054).
Phosphatidylinositol-3,4,5-trisphosphate => 1-Phosphatidyl-D-myo-inositol 4,5-bisphosphate. Phosphatidylinositol-3,4,5-trisphosphate + H2O <=> 1-Phosphatidyl-D-myo-inositol 4,5-bisphosphate + Orthophosphate (R04513, EC 3.1.3.67). Catalysed by phosphatidylinositol-3,4,5-trisphosphate 3-phosphatase and dual-specificity protein phosphatase PTEN: ptenb.
1-Phosphatidyl-D-myo-inositol 4,5-bisphosphate => 1-Phosphatidyl-1D-myo-inositol 4-phosphate. 1-Phosphatidyl-D-myo-inositol 4,5-bisphosphate + H2O <=> 1-Phosphatidyl-1D-myo-inositol 4-phosphate + Orthophosphate (R04404, EC 3.1.3.36). Catalysed by inositol polyphosphate 5-phosphatase INPP5B/F: inpp5b (122563740), ocrl (122557225); inositol polyphosphate 5-phosphatase INPP5E: inpp5e (122565010); synaptojanin: synj1 (122548288), 122553185.
1-Phosphatidyl-1D-myo-inositol 4-phosphate => 1-Phosphatidyl-1D-myo-inositol 3,4-bisphosphate. ATP + 1-Phosphatidyl-1D-myo-inositol 4-phosphate <=> ADP + 1-Phosphatidyl-1D-myo-inositol 3,4-bisphosphate (R05795, EC 2.7.1.154). Catalysed by phosphatidylinositol-4-phosphate 3-kinase: 122561603, pik3c2b, pik3c2a.
1-Phosphatidyl-1D-myo-inositol 3,4-bisphosphate => 1-Phosphatidyl-1D-myo-inositol 3-phosphate. 1-Phosphatidyl-1D-myo-inositol 3,4-bisphosphate + H2O <=> 1-Phosphatidyl-1D-myo-inositol 3-phosphate + Orthophosphate (R07299, EC 3.1.3.66). Catalysed by inositol polyphosphate-4-phosphatase: inpp4b, 122550870.
1-Phosphatidyl-1D-myo-inositol 3-phosphate => 1-Phosphatidyl-1D-myo-inositol 3,5-bisphosphate. ATP + 1-Phosphatidyl-1D-myo-inositol 3-phosphate <=> ADP + 1-Phosphatidyl-1D-myo-inositol 3,5-bisphosphate (R05802, EC 2.7.1.150). Catalysed by 1-phosphatidylinositol-3-phosphate 5-kinase: pikfyve (122551325).
1-Phosphatidyl-1D-myo-inositol 3,5-bisphosphate => 1-Phosphatidyl-1D-myo-inositol 5-phosphate. 1-Phosphatidyl-1D-myo-inositol 3,5-bisphosphate + H2O <=> 1-Phosphatidyl-1D-myo-inositol 5-phosphate + Orthophosphate (R10928, EC 3.1.3.95). Catalysed by myotubularin: mtm1; myotubularin-related protein 1/2: mtmr1b (122557418); myotubularin-related protein 3/4: mtmr3 (122562712); myotubularin-related protein 6/7/8: mtmr7b (122549900), mtmr8 (122557298), mtmr6 (122550757); myotubularin-related protein 14: mtmr14 (122547610).
1-Phosphatidyl-1D-myo-inositol 5-phosphate => 1-Phosphatidyl-D-myo-inositol 4,5-bisphosphate. ATP + 1-Phosphatidyl-1D-myo-inositol 5-phosphate <=> ADP + 1-Phosphatidyl-D-myo-inositol 4,5-bisphosphate (R05803, EC 2.7.1.149). Catalysed by 1-phosphatidylinositol-5-phosphate 4-kinase: 122539778, pip4k2aa (122550031).
1-Phosphatidyl-D-myo-inositol 4,5-bisphosphate => Phosphatidylinositol-3,4,5-trisphosphate. ATP + 1-Phosphatidyl-D-myo-inositol 4,5-bisphosphate <=> ADP + Phosphatidylinositol-3,4,5-trisphosphate (R04545, EC 2.7.1.153). Catalysed by phosphatidylinositol-4,5-bisphosphate 3-kinase catalytic subunit alpha/beta/delta: 122544358, pik3cb (122555841), pik3cd (122540433); phosphatidylinositol-4,5-bisphosphate 3-kinase catalytic subunit gamma: 122547519, pik3cg (122561981).
Phosphatidylinositol-3,4,5-trisphosphate => 1-Phosphatidyl-1D-myo-inositol 3,4-bisphosphate. Phosphatidylinositol-3,4,5-trisphosphate + H2O <=> 1-Phosphatidyl-1D-myo-inositol 3,4-bisphosphate + Orthophosphate (R09827, EC 3.1.3.36, 3.1.3.86). Catalysed by inositol polyphosphate 5-phosphatase INPP5B/F: inpp5b, ocrl; phosphatidylinositol-3,4,5-trisphosphate 5-phosphatase 1: inpp5d (122555766); phosphatidylinositol-3,4,5-trisphosphate 5-phosphatase 2: 122557387, inppl1a (122551084); inositol polyphosphate 5-phosphatase INPP5E: inpp5e; synaptojanin: synj1, 122553185.
1-Phosphatidyl-1D-myo-inositol 3,5-bisphosphate => 1-Phosphatidyl-1D-myo-inositol 3-phosphate. 1-Phosphatidyl-1D-myo-inositol 3,5-bisphosphate + H2O <=> 1-Phosphatidyl-1D-myo-inositol 3-phosphate + Orthophosphate (R12124, EC 3.1.3.-). Catalysed by phosphatidylinositol 3,5-bisphosphate 5-phosphatase: fig4a (122548442).
1-Phosphatidyl-1D-myo-inositol 4-phosphate => 1-Phosphatidyl-D-myo-inositol. 1-Phosphatidyl-1D-myo-inositol 4-phosphate + H2O <=> 1-Phosphatidyl-D-myo-inositol + Orthophosphate (R11680, EC 3.1.3.-). Catalysed by phosphatidylinositol 4-phosphatase: 122564534; phosphatidylinositol 4-phosphatase: inpp5f (122561182).
D-myo-Inositol 1,4,5-trisphosphate => 1D-myo-Inositol 1,4-bisphosphate. D-myo-Inositol 1,4,5-trisphosphate + H2O <=> 1D-myo-Inositol 1,4-bisphosphate + Orthophosphate (R03394, EC 3.1.3.56). Catalysed by inositol polyphosphate 5-phosphatase INPP5A: inpp5a, 122547728; inositol polyphosphate 5-phosphatase INPP5J/K: inpp5jb, 122564202.
1D-myo-Inositol 1,4-bisphosphate => myo-Inositol 4-phosphate. 1D-myo-Inositol 1,4-bisphosphate + H2O <=> myo-Inositol 4-phosphate + Orthophosphate (R03393, EC 3.1.3.57). Catalysed by inositol polyphosphate 1-phosphatase: 122551251, 122543262.
myo-Inositol 4-phosphate => myo-Inositol. myo-Inositol 4-phosphate + H2O <=> myo-Inositol + Orthophosphate (R01186, EC 3.1.3.25). Catalysed by myo-inositol-1(or 4)-monophosphatase: impa2, impa1.
D-myo-Inositol 1,4,5-trisphosphate => 1D-myo-Inositol 1,4,5,6-tetrakisphosphate. ATP + D-myo-Inositol 1,4,5-trisphosphate <=> ADP + 1D-myo-Inositol 1,4,5,6-tetrakisphosphate (R05800, EC 2.7.1.151). Catalysed by inositol-polyphosphate multikinase: ipmkb.
1D-myo-Inositol 1,4,5,6-tetrakisphosphate => 1D-myo-Inositol 1,3,4,5,6-pentakisphosphate. ATP + 1D-myo-Inositol 1,4,5,6-tetrakisphosphate <=> ADP + 1D-myo-Inositol 1,3,4,5,6-pentakisphosphate (R05801, EC 2.7.1.151). Catalysed by inositol-polyphosphate multikinase: ipmkb.
1D-myo-Inositol 1,3,4,5-tetrakisphosphate => D-myo-Inositol 1,4,5-trisphosphate. 1D-myo-Inositol 1,3,4,5-tetrakisphosphate + H2O <=> D-myo-Inositol 1,4,5-trisphosphate + Orthophosphate (R03434, EC 3.1.3.62). Catalysed by multiple inositol-polyphosphate phosphatase / 2,3-bisphosphoglycerate 3-phosphatase: minpp1b (122561047).
1D-myo-Inositol 1,3,4-trisphosphate => 1D-myo-Inositol 1,3,4,5-tetrakisphosphate. ATP + 1D-myo-Inositol 1,3,4-trisphosphate <=> ADP + 1D-myo-Inositol 1,3,4,5-tetrakisphosphate (R03428, EC 2.7.1.159). Catalysed by inositol-1,3,4-trisphosphate 5/6-kinase / inositol-tetrakisphosphate 1-kinase: itpk1a, 122542774.
D-myo-Inositol 1,3-bisphosphate => Inositol 1-phosphate. D-myo-Inositol 1,3-bisphosphate + H2O <=> Inositol 1-phosphate + Orthophosphate (R03330, EC 3.1.3.64). Catalysed by myotubularin: mtm1.
1D-myo-Inositol 3,4,5,6-tetrakisphosphate <=> 1D-myo-Inositol 1,3,4,5,6-pentakisphosphate. ATP + 1D-myo-Inositol 3,4,5,6-tetrakisphosphate <=> ADP + 1D-myo-Inositol 1,3,4,5,6-pentakisphosphate (R03479, EC 2.7.1.134). Catalysed by inositol-1,3,4-trisphosphate 5/6-kinase / inositol-tetrakisphosphate 1-kinase: itpk1a, 122542774.
D-Glucose 6-phosphate <=> 1D-myo-Inositol 3-phosphate (R07324, EC 5.5.1.4). Catalysed by myo-inositol-1-phosphate synthase: 122565493.

## Compounds on the reference map, across all species
Acetyl-CoA; D-Glucose 6-phosphate; Glycerone phosphate; D-Glyceraldehyde 3-phosphate; myo-Inositol; D-Glucuronate; 3-Oxopropanoate; D-Tagaturonate; 1,2-Diacyl-sn-glycerol; 2,4,6/3,5-Pentahydroxycyclohexanone; Inositol 1-phosphate; 1-Phosphatidyl-D-myo-inositol; Phytic acid; 1D-myo-Inositol 1,4-bisphosphate; 1D-myo-Inositol 1,3,4-trisphosphate; D-myo-Inositol 1,4,5-trisphosphate; 1D-myo-Inositol 1,3,4,5-tetrakisphosphate; 1-Phosphatidyl-1D-myo-inositol 4-phosphate; 1D-myo-Inositol 1,3,4,5,6-pentakisphosphate; myo-Inositol 4-phosphate; D-Bornesitol; L-Bornesitol; 1D-myo-Inositol 3-phosphate; D-myo-Inositol 1,3-bisphosphate; D-myo-Inositol 3,4-bisphosphate; 3D-3,5/4-Trihydroxycyclohexane-1,2-dione; 1D-myo-Inositol 1,3,4,6-tetrakisphosphate; 1D-myo-Inositol 3,4,5,6-tetrakisphosphate; 1-Phosphatidyl-1D-myo-inositol 3-phosphate; D-myo-Inositol 1,2,4,5,6-pentakisphosphate; Inositol 1,2,3,5,6-pentakisphosphate; 1-Phosphatidyl-D-myo-inositol 4,5-bisphosphate; Phosphatidylinositol-3,4,5-trisphosphate; scyllo-Inositol; 2-Deoxy-5-keto-D-gluconic acid; 2-Deoxy-5-keto-D-gluconic acid 6-phosphate; 1-Phosphatidyl-1D-myo-inositol 3,4-bisphosphate; 1D-myo-Inositol 1,4,5,6-tetrakisphosphate; 1-Phosphatidyl-1D-myo-inositol 3,5-bisphosphate; 1-Phosphatidyl-1D-myo-inositol 5-phosphate; 5-Deoxy-D-glucuronate; CDP-1L-myo-inositol; Bis(1L-myo-inositol)-3,1'-phosphate 1-phosphate; 1D-chiro-Inositol; 1-Keto-D-chiro-inositol; 3-Dehydro-scyllo-inosose; 5-Dehydro-L-gluconate

This pathway is Inositol phosphate metabolism - Chiloscyllium plagiosum (whitespotted bambooshark).
KEGG pathway cpla00562
Class: Metabolism > Carbohydrate metabolism

## Modules complete in this genome
Inositol phosphate metabolism, PI=> PIP2 => Ins(1,4,5)P3 => Ins(1,3,4,5)P4 (M00130)
Inositol phosphate metabolism, Ins(1,3,4,5)P4 => Ins(1,3,4)P3 => myo-inositol (M00131)
Inositol phosphate metabolism, Ins(1,3,4)P3 => phytate (M00132)

## Related pathways
Glycolysis / Gluconeogenesis; Citrate cycle (TCA cycle); Pentose and glucuronate interconversions; Glycerophospholipid metabolism
